L-tryptophan biosynthesis in Aspergillus coremiiformis

Class: Amino-acid biosynthesis. Proteins placed by automatic annotation (unreviewed entries).

Sub-pathway: L-tryptophan from chorismate
Step 4 of 5: indole-3-glycerol-phosphate synthase (EC 4.1.1.48); phosphoribosylanthranilate isomerase (EC 5.3.1.24); anthranilate synthase (EC 4.1.3.27). Genes: BDV28DRAFT_62144 (A0A5N6ZG04)
  1-(2-carboxyphenylamino)-1-deoxy-D-ribulose 5-phosphate + H(+) = (1S,2R)-1-C-(indol-3-yl)glycerol 3-phosphate + CO2 + H2O [RHEA:23476]
  N-(5-phospho-beta-D-ribosyl)anthranilate = 1-(2-carboxyphenylamino)-1-deoxy-D-ribulose 5-phosphate [RHEA:21540]
  chorismate + L-glutamine = anthranilate + pyruvate + L-glutamate + H(+) [RHEA:21732]
Step 5 of 5: tryptophan synthase (EC 4.2.1.20). Genes: BDV28DRAFT_124109 (A0A5N6Z5W3)
  (1S,2R)-1-C-(indol-3-yl)glycerol 3-phosphate + L-serine = D-glyceraldehyde 3-phosphate + L-tryptophan + H2O [RHEA:10532]

Not placed at a step:
Other members. Genes: BDV28DRAFT_142700 (A0A5N6YTP9)
